Pathway: Nitrogen metabolism - Thiobacillus denitrificans
KEGG pathway tbd00910
Organism: Thiobacillus denitrificans (Prokaryotes > Bacteria > Betaproteobacteria > Thiobacillus)
Derived from the reference map by orthology, which does not show that the pathway is active here.
Class: Metabolism > Energy metabolism

## Denitrification, nitrate => nitrogen (module M00529, complete in this genome)
1) Nitrate <=> Nitrite. Nitrite + Acceptor + H2O <=> Nitrate + Reduced acceptor (R00798, EC 1.7.99.-). Catalysed by nitrate reductase / nitrite oxidoreductase, alpha subunit: Tbd_1403; nitrate reductase / nitrite oxidoreductase, beta subunit: Tbd_1404; assimilatory nitrate reductase catalytic subunit: Tbd_2310; nitrate reductase gamma subunit: Tbd_1406.
2) Nitrite => Nitric oxide. Nitric oxide + H2O + Ferricytochrome c <=> Nitrite + Ferrocytochrome c + H+ (R00783, EC 1.7.2.1). Catalysed by nitrite reductase (NO-forming) / hydroxylamine reductase: Tbd_0077. Alternatively: Nitric oxide + H2O + Oxidized azurin <=> Nitrite + Reduced azurin + H+ (R00785, EC 1.7.2.1). Catalysed by nitrite reductase (NO-forming) / hydroxylamine reductase: Tbd_0077.
3) Nitric oxide => Nitrous oxide. 2 Nitric oxide + 2 Ferrocytochrome c + 2 H+ <=> Nitrous oxide + 2 Ferricytochrome c + H2O (R00294, EC 1.7.2.5). Catalysed by nitric oxide reductase subunit C: Tbd_0562, Tbd_0822; nitric oxide reductase subunit B: Tbd_0561, Tbd_0823.
4) Nitrous oxide => Nitrogen. Nitrogen + 2 Ferricytochrome c + H2O <=> Nitrous oxide + 2 Ferrocytochrome c + 2 H+ (R02804, EC 1.7.2.4). Catalysed by nitrous-oxide reductase: Tbd_1389.

## Assimilatory nitrate reduction, nitrate => ammonia (module M00531, complete in this genome)
1) Nitrate <=> Nitrite. Reaction R00798 (Tbd_1403, Tbd_1404, Tbd_2310, Tbd_1406), as in step 1 of module M00529.
2) Nitrite => Ammonia. Ammonia + 3 NAD+ + 2 H2O <=> Nitrite + 3 NADH + 3 H+ (R00787, EC 1.7.1.4). Catalysed by nitrite reductase [NAD(P)H] small subunit: Tbd_2308; nitrite reductase [NAD(P)H] large subunit: Tbd_2309. Alternatively: Ammonia + 3 NADP+ + 2 H2O <=> Nitrite + 3 NADPH + 3 H+ (R00789, EC 1.7.1.4). Catalysed by nitrite reductase [NAD(P)H] small subunit: Tbd_2308; nitrite reductase [NAD(P)H] large subunit: Tbd_2309.

## Further reactions
- Nitrate => Nitrite. Nitrate + Hydroquinone <=> Nitrite + Quinone + H2O (R09497, EC 1.7.5.1). Catalysed by nitrate reductase / nitrite oxidoreductase, alpha subunit: Tbd_1403; nitrate reductase / nitrite oxidoreductase, beta subunit: Tbd_1404; nitrate reductase gamma subunit: Tbd_1406.
- Ammonia => L-Glutamine. ATP + L-Glutamate + Ammonia <=> ADP + Orthophosphate + L-Glutamine (R00253, EC 6.3.1.2). Catalysed by glutamine synthetase: Tbd_2503.
- L-Glutamate <=> Ammonia. L-Glutamate + NADP+ + H2O <=> 2-Oxoglutarate + Ammonia + NADPH + H+ (R00248, EC 1.4.1.13). Catalysed by glutamate synthase (NADPH) large chain: Tbd_2767; glutamate synthase (NADPH) small chain: Tbd_2768.
- L-Glutamine => L-Glutamate. 2 L-Glutamate + NADP+ <=> L-Glutamine + 2-Oxoglutarate + NADPH + H+ (R00114, EC 1.4.1.13). Catalysed by glutamate synthase (NADPH) large chain: Tbd_2767; glutamate synthase (NADPH) small chain: Tbd_2768.
- CO2 => HCO3-. HCO3- + H+ <=> CO2 + H2O (R10092, EC 4.2.1.1). Catalysed by carbonic anhydrase: ecaA (Tbd_2167); carbonic anhydrase: Tbd_2649.
- HCO3- + Cyanate => Carbamate. Cyanate + H+ + HCO3- <=> CO2 + Carbamate (R03546, EC 4.2.1.104). Catalysed by cyanate lyase: Tbd_1941.
- Hydroxylamine => Ammonia. Ammonia + NAD+ + H2O <=> Hydroxylamine + NADH + H+ (R00143, EC 1.7.99.1). Catalysed by nitrite reductase (NO-forming) / hydroxylamine reductase: Tbd_0077.
- 2-Nitropropane => Nitrite. Ethylnitronate + Oxygen + Reduced FMN <=> Acetaldehyde + Nitrite + FMN + H2O (R00025, EC 1.13.12.16). Catalysed by nitronate monooxygenase: Tbd_2182, Tbd_2188.

## Other genes on the map
- Tbd_1401: nitrate/proton symporter [K02575]
- Tbd_1402: nitrate/nitrite antiporter [K02575]
- Tbd_2272: nitrate transporter periplasmic component [K15576]
- Tbd_2273: nitrate transport permease [K15577]
- Tbd_2274: nitrate transport ATP-binding subunits C and D [K15578; EC 7.3.2.4]

## Modules complete in this genome
- Denitrification, nitrate => nitrogen (M00529)
- Assimilatory nitrate reduction, nitrate => ammonia (M00531)
